# Mismatch repair - Cnuibacter physcomitrellae
KEGG pathway cphy03430
Organism: Cnuibacter physcomitrellae (Prokaryotes > Bacteria > Actinomycetota > Cnuibacter)
Genes are placed on KEGG's reference pathway by orthology. The organism may not use every step.
Class: Genetic Information Processing > Replication and repair

Genes
* B5808_05045: ATP-dependent DNA helicase PcrA [K03657; EC 5.6.2.4]
* B5808_10975: ATP-dependent DNA helicase [K03657; EC 5.6.2.4]
* B5808_10990: ATP-dependent DNA helicase [K03657; EC 5.6.2.4]
* B5808_11265: exodeoxyribonuclease VII large subunit [K03601; EC 3.1.11.6]
* B5808_11270: exodeoxyribonuclease VII small subunit [K03602; EC 3.1.11.6]
* B5808_06390: hypothetical protein [K03111]
* B5808_18945: single-stranded DNA-binding protein [K03111]
* B5808_19940: hypothetical protein [K03111]
* B5808_20530: hypothetical protein [K03111]
* B5808_07995: DNA polymerase III subunit alpha [K02337; EC 2.7.7.7]
* B5808_00010: DNA polymerase III subunit beta [K02338; EC 2.7.7.7]
* B5808_06685: DNA polymerase III subunit delta [K02340; EC 2.7.7.7]
* B5808_13185: DNA polymerase III subunit delta' [K02341; EC 2.7.7.7]
* B5808_08945: DNA polymerase III subunit epsilon [K02342; EC 2.7.7.7]
* B5808_15435: hypothetical protein [K02342; EC 2.7.7.7]
* B5808_06265: DNA ligase (NAD(+)) LigA [K01972; EC 6.5.1.2]
